EMBL GEMs Microvirga flocculans ATCC BAA 817: 4 hydroxyphenylacetate catabolism
Organism: Microvirga flocculans ATCC BAA 817
4 reactions and 3 genes.
The model file names no subsystems; reactions are grouped by the subsystem or pathway that their identifiers have in BiGG, VMH, KEGG or MetaCyc, so a group may be only a fragment of its pathway.

1. 4 hydroxyphenylacetate 3 monooxygenase nadh (HPA3MO), EC 1.14.14.9
   H+ + Nicotinamide adenine dinucleotide - reduced + O2 + 4-Hydroxyphenylacetate → H2O + Nicotinamide adenine dinucleotide + 3-4-Dihydroxyphenylacetate  (cytosol)
   Genes: WP_051434976.1

2. 3 4 dihydroxyphenylacetate 2 3 dioxygenase (DHPDO), EC 1.13.11.15
   O2 + 3-4-Dihydroxyphenylacetate → H+ + 2-Hydroxy-5-carboxymethylmuconate-Semialdehyde  (cytosol)

3. 4 carboxy 2 hydroxymuconate 6 semialdehyde dehydrogenase (CMCMSAD), EC 1.2.1.60
   H2O + Nicotinamide adenine dinucleotide + 2-Hydroxy-5-carboxymethylmuconate-Semialdehyde → 2 H+ + Nicotinamide adenine dinucleotide - reduced + 5-Carboxymethyl-2-hydroxymuconate  (cytosol)

4. 5 carboxy 2 oxohept 3 enedioate decarboxylation (OPTCCL)
   H+ + 5-Carboxy-2-oxohept-3-enedioate → CO2 + 2-Hydroxyhepta-2-4-dienedioate  (cytosol)
   Genes: WP_027314885.1 or WP_027316632.1

Genes: WP_051434976.1, WP_027314885.1, WP_027316632.1